Regulon: Scf00397.g16952 targets
Species: Utricularia gibba
Database: PlantRegMap
Method: promoter motif matches that lie in conserved elements or pass the FunTFBS conservation filter

Targets with a motif in a conserved element (6):
Scf00246.g13699, Scf00349.g16013, Scf00002.g437, Scf00048.g5314, Scf00093.g8118, Scf00672.g20695
